# beta-Alanine metabolism - Galdieria sulphuraria
KEGG pathway gsl00410
Organism: Galdieria sulphuraria (Eukaryotes > Plants > Red algae > Bangiophyceae)
Derived from the reference map by orthology, which does not show that the pathway is active here.
Class: Metabolism > Metabolism of other amino acids

Malonate semialdehyde pathway, propanoyl-CoA => acetyl-CoA (module M00013, partly present):
1. Propanoyl-CoA <=> Propenoyl-CoA. Propanoyl-CoA + Oxygen <=> Propenoyl-CoA + Hydrogen peroxide (R12356, EC 1.3.3.6). Catalysed by acyl-CoA oxidase: Gasu_21670, Gasu_50940.
2. Propenoyl-CoA <=> 3-Hydroxypropionyl-CoA. Reaction R03045. No gene is listed for this step.
3. 3-Hydroxypropionyl-CoA <=> 3-Hydroxypropanoate. 3-Hydroxypropanoate + CoA <=> 3-Hydroxypropionyl-CoA + H2O (R03158, EC 3.1.2.4). Catalysed by 3-hydroxyisobutyryl-CoA hydrolase: Gasu_21730.
4. 3-Hydroxypropanoate <=> 3-Oxopropanoate. Reaction R01608. No gene is listed for this step.
5. 3-Oxopropanoate => Acetyl-CoA. 3-Oxopropanoate + CoA + NAD+ <=> Acetyl-CoA + CO2 + NADH + H+ (R00705, EC 1.2.1.18, 1.2.1.27). Catalysed by malonate-semialdehyde dehydrogenase (acetylating) / methylmalonate-semialdehyde dehydrogenase: Gasu_32870, Gasu_33510. Alternatively: 3-Oxopropanoate + CoA + NADP+ <=> Acetyl-CoA + CO2 + NADPH + H+ (R00706, EC 1.2.1.18). Catalysed by malonate-semialdehyde dehydrogenase (acetylating) / methylmalonate-semialdehyde dehydrogenase: Gasu_32870, Gasu_33510.

Further reactions:
- beta-Alanine <=> 3-Oxopropanoate. beta-Alanine + 2-Oxoglutarate <=> 3-Oxopropanoate + L-Glutamate (R00908, EC 2.6.1.19). Catalysed by 4-aminobutyrate aminotransferase / (S)-3-amino-2-methylpropionate transaminase: Gasu_45900, Gasu_54040, Gasu_54340.
- Carnosine => beta-Alanine + L-Histidine. Carnosine + H2O <=> beta-Alanine + L-Histidine (R01166, EC 3.4.13.18). Catalysed by cytosolic nonspecific dipeptidase: Gasu_32150.
- beta-Alanine => Pantothenate. ATP + (R)-Pantoate + beta-Alanine <=> AMP + Diphosphate + Pantothenate (R02473, EC 6.3.2.1). Catalysed by pantoate--beta-alanine ligase: Gasu_09660.
- L-Aspartate => beta-Alanine. L-Aspartate <=> beta-Alanine + CO2 (R00489, EC 4.1.1.15). Catalysed by glutamate decarboxylase: Gasu_16100.
- Malonyl-CoA => Acetyl-CoA. Malonyl-CoA <=> Acetyl-CoA + CO2 (R00233, EC 4.1.1.9). Catalysed by malonyl-CoA decarboxylase: Gasu_14170, Gasu_45160, Gasu_50060, Gasu_50070, Gasu_57660.
- Spermine => Spermidine + 3-Aminopropanal. Spermine + Oxygen + H2O <=> Spermidine + 3-Aminopropanal + Hydrogen peroxide (R09076, EC 1.5.3.16). Catalysed by spermine oxidase: Gasu_30450.
- 3-Aminopropanal => beta-Alanine. 3-Aminopropanal + NAD+ + H2O <=> beta-Alanine + NADH + H+ (R00904, EC 1.2.1.3). Catalysed by aldehyde dehydrogenase (NAD+): Gasu_19210, Gasu_27930, Gasu_63180; aldehyde dehydrogenase family 7 member A1: Gasu_48300.
- 4-Aminobutyraldehyde => 4-Aminobutanoate. 4-Aminobutyraldehyde + NAD+ + H2O <=> 4-Aminobutanoate + NADH + H+ (R02549, EC 1.2.1.3). Catalysed by aldehyde dehydrogenase (NAD+): Gasu_19210, Gasu_27930, Gasu_63180; aldehyde dehydrogenase family 7 member A1: Gasu_48300.
- 1,3-Diaminopropane => 3-Aminopropanal. 1,3-Diaminopropane + Oxygen + H2O <=> 3-Aminopropanal + Ammonia + Hydrogen peroxide (R03139, EC 1.4.3.21). Catalysed by primary-amine oxidase: Gasu_49900, Gasu_54570, Gasu_64640.
